# Propanoate metabolism - Rhodopseudomonas palustris BisB18
KEGG pathway rpc00640
Organism: Rhodopseudomonas palustris BisB18 (Prokaryotes > Bacteria > Alphaproteobacteria > Rhodopseudomonas)
Derived from the reference map by orthology, which does not show that the pathway is active here.
Class: Metabolism > Carbohydrate metabolism

## Propanoyl-CoA metabolism, propanoyl-CoA => succinyl-CoA (module M00741, complete in this genome)
1. Propanoyl-CoA => (S)-Methylmalonyl-CoA. ATP + Propanoyl-CoA + HCO3- <=> ADP + Orthophosphate + (S)-Methylmalonyl-CoA (R01859, EC 6.4.1.3). Catalysed by propionyl-CoA carboxylase alpha subunit: RPC_3352; propionyl-CoA carboxylase beta subunit: RPC_3397.
2. (S)-Methylmalonyl-CoA <=> (R)-Methylmalonyl-CoA. (R)-Methylmalonyl-CoA <=> (S)-Methylmalonyl-CoA (R02765, EC 5.1.99.1). Catalysed by methylmalonyl-CoA/ethylmalonyl-CoA epimerase: RPC_2420.
3. (R)-Methylmalonyl-CoA <=> Succinyl-CoA (R00833, EC 5.4.99.2). Catalysed by methylmalonyl-CoA mutase: RPC_1760, RPC_1762.

## Further reactions
- Propenoyl-CoA <=> 3-Hydroxypropionyl-CoA. 3-Hydroxypropionyl-CoA <=> Propenoyl-CoA + H2O (R03045, EC 4.2.1.17). Catalysed by enoyl-CoA hydratase: RPC_1738; 3-hydroxyacyl-CoA dehydrogenase / enoyl-CoA hydratase / 3-hydroxybutyryl-CoA epimerase: RPC_0735.
- 3-Oxopropanoate => Acetyl-CoA. 3-Oxopropanoate + CoA + NAD+ <=> Acetyl-CoA + CO2 + NADH + H+ (R00705, EC 1.2.1.18, 1.2.1.27). Catalysed by malonate-semialdehyde dehydrogenase (acetylating) / methylmalonate-semialdehyde dehydrogenase: RPC_3095.
- 3-Oxopropanoate => Acetyl-CoA. 3-Oxopropanoate + CoA + NADP+ <=> Acetyl-CoA + CO2 + NADPH + H+ (R00706, EC 1.2.1.18). Catalysed by malonate-semialdehyde dehydrogenase (acetylating) / methylmalonate-semialdehyde dehydrogenase: RPC_3095.
- Oxaloacetate + Propanoyl-CoA <=> 2-Methylcitrate. 2-Methylcitrate + CoA <=> Propanoyl-CoA + Oxaloacetate + H2O (R00931, EC 2.3.3.5). Catalysed by 2-methylcitrate synthase: RPC_3511.
- 2-Methylcitrate => (Z)-But-2-ene-1,2,3-tricarboxylate. 2-Methylcitrate <=> (Z)-But-2-ene-1,2,3-tricarboxylate + H2O (R04424, EC 4.2.1.79). Catalysed by 2-methylcitrate dehydratase: RPC_3512.
- (Z)-But-2-ene-1,2,3-tricarboxylate <=> (2S,3R)-3-Hydroxybutane-1,2,3-tricarboxylate. (2S,3R)-3-Hydroxybutane-1,2,3-tricarboxylate <=> (Z)-But-2-ene-1,2,3-tricarboxylate + H2O (R04425, EC 4.2.1.99). Catalysed by aconitate hydratase A / 2-methylisocitrate dehydratase: RPC_0204.
- (2S,3R)-3-Hydroxybutane-1,2,3-tricarboxylate <=> Succinate. (2S,3R)-3-Hydroxybutane-1,2,3-tricarboxylate <=> Pyruvate + Succinate (R00409, EC 4.1.3.30). Catalysed by isocitrate/methylisocitrate lyase: RPC_1379; methylisocitrate lyase: RPC_3510.
- Propanoyl-CoA <=> Propionyladenylate. Propionyladenylate + CoA <=> AMP + Propanoyl-CoA (R00926, EC 6.2.1.1, 6.2.1.17). Catalysed by acetyl-CoA synthetase: RPC_0042, RPC_3090; propionyl-CoA synthetase: RPC_4396.
- Propionyladenylate <=> Propanoate. ATP + Propanoate <=> Diphosphate + Propionyladenylate (R01354, EC 6.2.1.1, 6.2.1.17). Catalysed by acetyl-CoA synthetase: RPC_0042, RPC_3090; propionyl-CoA synthetase: RPC_4396.
- Propanoyl phosphate <=> Propanoyl-CoA. Propanoyl-CoA + Orthophosphate <=> Propanoyl phosphate + CoA (R00921, EC 2.3.1.8). Catalysed by phosphate acetyltransferase: RPC_0834, RPC_1079, RPC_2007.
- 2-Oxobutanoate <=> Propanoyl-CoA. 2-Oxobutanoate + CoA <=> Propanoyl-CoA + Formate (R06987, EC 2.3.1.54). Catalysed by formate C-acetyltransferase: RPC_1080, RPC_2980.
- Enzyme N6-(dihydrolipoyl)lysine => Enzyme N6-(lipoyl)lysine. Enzyme N6-(dihydrolipoyl)lysine + NAD+ <=> Enzyme N6-(lipoyl)lysine + NADH + H+ (R07618, EC 1.8.1.4). Catalysed by dihydrolipoyl dehydrogenase: RPC_0183, RPC_2493.
- Propanoate <=> Propanoyl phosphate. ATP + Propanoate <=> ADP + Propanoyl phosphate (R01353, EC 2.7.2.1). Catalysed by acetate kinase: RPC_0642, RPC_0833, RPC_1078, RPC_1180, RPC_2006, RPC_3806.
- Propenoyl-CoA => Propanoyl-CoA. Propanoyl-CoA + NADP+ <=> Propenoyl-CoA + NADPH + H+ (R00919, EC 1.3.1.-). Catalysed by acrylyl-CoA reductase (NADPH): RPC_4337.
- 3-Oxopropanoate <=> beta-Alanine. L-Alanine + 3-Oxopropanoate <=> Pyruvate + beta-Alanine (R00907, EC 2.6.1.18). Catalysed by beta-alanine--pyruvate transaminase: RPC_0894.
- beta-Alanine <=> 3-Oxopropanoate. beta-Alanine + 2-Oxoglutarate <=> 3-Oxopropanoate + L-Glutamate (R00908, EC 2.6.1.19). Catalysed by 4-aminobutyrate aminotransferase / (S)-3-amino-2-methylpropionate transaminase / 5-aminovalerate transaminase: RPC_3494.
- Acetyl-CoA => Malonyl-CoA. ATP + Acetyl-CoA + HCO3- <=> ADP + Orthophosphate + Malonyl-CoA (R00742, EC 6.4.1.2). Catalysed by acetyl-CoA carboxylase, biotin carboxylase subunit: RPC_2869; acetyl-CoA carboxylase carboxyl transferase subunit alpha: RPC_0528; acetyl-CoA carboxylase carboxyl transferase subunit beta: RPC_0390; acetyl-CoA carboxylase biotin carboxyl carrier protein: RPC_2868.
- (S)-Methylmalonate semialdehyde => Propanoyl-CoA. (S)-Methylmalonate semialdehyde + CoA + NAD+ <=> Propanoyl-CoA + CO2 + NADH + H+ (R00935, EC 1.2.1.27). Catalysed by malonate-semialdehyde dehydrogenase (acetylating) / methylmalonate-semialdehyde dehydrogenase: RPC_3095.
- Succinate <=> Succinyl-CoA. ATP + Succinate + CoA <=> ADP + Orthophosphate + Succinyl-CoA (R00405, EC 6.2.1.5). Catalysed by succinyl-CoA synthetase alpha subunit: RPC_0192; succinyl-CoA synthetase beta subunit: RPC_0193.
- Propanal => Propane-1-ol. Propane-1-ol + NAD+ <=> Propanal + NADH + H+ (R02377, EC 1.1.1.202). Catalysed by 1-propanol dehydrogenase: RPC_1164.
- Propanal => Propanoyl-CoA. Propanal + NAD+ + CoA <=> Propanoyl-CoA + NADH + H+ (R09097, EC 1.2.1.87). Catalysed by propionaldehyde dehydrogenase: RPC_1174.

## Compounds on the reference map, across all species
Acetyl-CoA; Oxaloacetate; Succinate; Thiamin diphosphate; Malonyl-CoA; Succinyl-CoA; beta-Alanine; Propanoyl-CoA; 2-Oxobutanoate; Glycerone phosphate; Propanoate; (S)-Lactate; 3-Oxopropanoate; (S)-Lactaldehyde; Propanal; Acrylic acid; Methylglyoxal; Propane-1,2-diol; (S)-Methylmalonyl-CoA; Propynoate; Lactoyl-CoA; Propenoyl-CoA; 3-Hydroxypropanoate; (R)-Methylmalonyl-CoA; Methylmalonate; 2-Methylcitrate; beta-Alanyl-CoA; Propanoyl phosphate; (Z)-But-2-ene-1,2,3-tricarboxylate; (2S,3R)-3-Hydroxybutane-1,2,3-tricarboxylate; Hydroxyacetone; 3-Hydroxypropionyl-CoA; Propane-1-ol; Propionyladenylate; 2-Hydroxybutanoic acid; 3-Oxopropionyl-CoA; (S)-Methylmalonate semialdehyde; Enzyme N6-(lipoyl)lysine; Enzyme N6-(dihydrolipoyl)lysine; 2-(alpha-Hydroxypropyl)thiamine diphosphate; Enzyme N6-(S-propyldihydrolipoyl)lysine; 2-Methyl-trans-aconitate

## Modules complete in this genome
- Propanoyl-CoA metabolism, propanoyl-CoA => succinyl-CoA (M00741)
- Methylcitrate cycle (M00982)

## Related pathways
- Glycolysis / Gluconeogenesis; Citrate cycle (TCA cycle); Glycine, serine and threonine metabolism; Cysteine and methionine metabolism; Valine, leucine and isoleucine degradation; beta-Alanine metabolism; Pyruvate metabolism; C5-Branched dibasic acid metabolism; Pantothenate and CoA biosynthesis
